D-alanine biosynthesis in Bradyrhizobium neotropicale

Class: Amino-acid biosynthesis. Proteins placed by automatic annotation (unreviewed entries).

Sub-pathway: D-alanine from L-alanine
Step 1 of 1: alanine racemase (EC 5.1.1.1). Genes: alr (AXW67_04190, A0A176ZEU0)
  L-alanine = D-alanine [RHEA:20249]
